Teichoic acid biosynthesis - Erythrobacter mangrovi
KEGG pathway emv00552
Organism: Erythrobacter mangrovi (Prokaryotes > Bacteria > Alphaproteobacteria > Erythrobacter)
Derived from the reference map by orthology, which does not show that the pathway is active here.
Only part of this genome's gene assignments is listed here.
Class: Metabolism > Glycan biosynthesis and metabolism

[Reactions]
di-trans,poly-cis-Undecaprenyl diphosphate => di-trans,poly-cis-Undecaprenyl phosphate. di-trans,poly-cis-Undecaprenyl diphosphate + H2O <=> di-trans,poly-cis-Undecaprenyl phosphate + Orthophosphate (R05627, EC 3.6.1.27). Catalysed by undecaprenyl-diphosphatase: HQR01_04875.
